Organism: Flavobacterium akiainvivens. Proteins placed by automatic annotation (unreviewed entries).

Sub-pathway: adenosylcobalamin from cob(II)yrinate a,c-diamide
Step 2 of 7: corrinoid adenosyltransferase (EC 2.5.1.17). Genes: AM493_09435 (A0A0M8MIG5)
  2 cob(II)yrinate a,c diamide + reduced [electron-transfer flavoprotein] + 2 ATP = 2 adenosylcob(III)yrinate a,c-diamide + 2 triphosphate + oxidized [electron-transfer flavoprotein] + 3 H(+) [RHEA:11528]
  2 cob(II)alamin + reduced [electron-transfer flavoprotein] + 2 ATP = 2 adenosylcob(III)alamin + 2 triphosphate + oxidized [electron-transfer flavoprotein] + 3 H(+) [RHEA:28671]

Pathway: adenosylcobalamin biosynthesis (cofactor biosynthesis) in Flavobacterium akiainvivens.
